Coenzyme A biosynthesis in Pseudoroseicyclus tamaricis

Class: Cofactor biosynthesis. Proteins placed by automatic annotation (unreviewed entries).

Sub-pathway: CoA from (R)-pantothenate
Step 1 of 5: pantothenate kinase (EC 2.7.1.33). Genes: coaX (GZA08_11910, A0A6B2JTQ8)
  (R)-pantothenate + ATP = (R)-4'-phosphopantothenate + ADP + H(+) [RHEA:16373]
Step 3 of 5: phosphopantothenoylcysteine decarboxylase (EC 4.1.1.36); phosphopantothenate--cysteine ligase (CTP) (EC 6.3.2.5). Genes: coaBC (GZA08_03930, A0A6B2JN70)
  N-[(R)-4-phosphopantothenoyl]-L-cysteine + H(+) = (R)-4'-phosphopantetheine + CO2 [RHEA:16793]
  (R)-4'-phosphopantothenate + L-cysteine + CTP = N-[(R)-4-phosphopantothenoyl]-L-cysteine + CMP + diphosphate + H(+) [RHEA:19397]
Step 4 of 5: pantetheine-phosphate adenylyltransferase (EC 2.7.7.3). Genes: coaD (GZA08_05735, A0A6B2JQZ1)
  (R)-4'-phosphopantetheine + ATP + H(+) = 3'-dephospho-CoA + diphosphate [RHEA:19801]
Step 5 of 5: dephospho-CoA kinase (EC 2.7.1.24). Genes: coaE (GZA08_17600, A0A6B2JMG6)
  3'-dephospho-CoA + ATP = ADP + CoA + H(+) [RHEA:18245]
